Organism: Chondrus crispus
Source: MapMan bin assignment (Mercator4 X4, Ensembl Plants 39)

Genes assigned to this bin (1):
- CHC_T00006304001 (hypothetical protein)

MapMan bin: Cell cycle > mitosis and meiosis > meiotic recombination > meiotic crossover > class II interference-insensitive crossover pathway > MUS81-independent pathway > FAN1 endonuclease
Identifier: 13.3.6.5.2.2.1
Parent bin: Cell cycle > mitosis and meiosis > meiotic recombination > meiotic crossover > class II interference-insensitive crossover pathway > MUS81-independent pathway
